Fatty acid biosynthesis in Streptomyces eurocidicus

Class: Lipid metabolism. Proteins placed by automatic annotation (unreviewed entries).

Member: beta-ketoacyl-[acyl-carrier-protein] synthase III (EC 2.3.1.180). Genes: fabH (AF335_24745, A0A2N8NR71), fabH (AF335_09010, A0A2N8P0W7), fabH (AF335_02155, A0A2N8P2F1)
  malonyl-[ACP] + acetyl-CoA + H(+) = 3-oxobutanoyl-[ACP] + CO2 + CoA [RHEA:12080]
Member: 3-oxoacyl-[acyl-carrier-protein] reductase (EC 1.1.1.100). Genes: AF335_32580 (A0A2N8NM82)
  a (3R)-hydroxyacyl-[ACP] + NADP(+) = a 3-oxoacyl-[ACP] + NADPH + H(+) [RHEA:17397]
Member: beta-ketoacyl-[acyl-carrier-protein] synthase I (EC 2.3.1.41); beta-ketoacyl-[acyl-carrier-protein] synthase II (EC 2.3.1.179). Genes: AF335_07380 (A0A2N8P068), AF335_02165 (A0A2N8P2G0)
  a fatty acyl-[ACP] + malonyl-[ACP] + H(+) = a 3-oxoacyl-[ACP] + holo-[ACP] + CO2 [RHEA:22836]
  (9Z)-hexadecenoyl-[ACP] + malonyl-[ACP] + H(+) = 3-oxo-(11Z)-octadecenoyl-[ACP] + holo-[ACP] + CO2 [RHEA:55040]
Other members. Genes: AF335_17255 (A0A2N8NUB4), acpP (AF335_14825, A0A2N8NVN6), acpP (AF335_07365, A0A2N8P190), acpP (AF335_02160, A0A2N8P2F9)
